Vitamin B6 metabolism - Candidatus Blochmannia vicinus (nom. nud.)
KEGG pathway bvx00750
Organism: Candidatus Blochmannia vicinus (nom. nud.) (Prokaryotes > Bacteria > Enterobacteria > Blochmanniella)
Genes are placed on KEGG's reference pathway by orthology. The organism may not use every step.
Class: Metabolism > Metabolism of cofactors and vitamins

[Pyridoxal phosphate biosynthesis, erythrose-4P => pyridoxal-P (module M00124, partly present)]
1. D-Erythrose 4-phosphate <=> 4-Phospho-D-erythronate. Reaction R01825. No gene is listed for this step.
2. 4-Phospho-D-erythronate <=> 2-Oxo-3-hydroxy-4-phosphobutanoate. 4-Phospho-D-erythronate + NAD+ <=> 2-Oxo-3-hydroxy-4-phosphobutanoate + NADH + H+ (R04210, EC 1.1.1.290). Catalysed by erythronate-4-phosphate dehydrogenase: M9408_00840.
3. 2-Oxo-3-hydroxy-4-phosphobutanoate <=> O-Phospho-4-hydroxy-L-threonine. O-Phospho-4-hydroxy-L-threonine + 2-Oxoglutarate <=> 2-Oxo-3-hydroxy-4-phosphobutanoate + L-Glutamate (R05085, EC 2.6.1.52). Catalysed by phosphoserine aminotransferase: serC (M9408_00245).
4. O-Phospho-4-hydroxy-L-threonine => 2-Amino-3-oxo-4-phosphonooxybutyrate. O-Phospho-4-hydroxy-L-threonine + NAD+ <=> 2-Amino-3-oxo-4-phosphonooxybutyrate + NADH + H+ (R05681, EC 1.1.1.262). Catalysed by 4-hydroxythreonine-4-phosphate dehydrogenase: pdxA (M9408_02215).
5. 2-Amino-3-oxo-4-phosphonooxybutyrate => 3-Amino-2-oxopropyl phosphate. 2-Amino-3-oxo-4-phosphonooxybutyrate <=> 3-Amino-2-oxopropyl phosphate + CO2 (R07406, EC 1.1.1.262). Catalysed by 4-hydroxythreonine-4-phosphate dehydrogenase: pdxA.
6. 3-Amino-2-oxopropyl phosphate => Pyridoxine phosphate. 3-Amino-2-oxopropyl phosphate + 1-Deoxy-D-xylulose 5-phosphate <=> Pyridoxine phosphate + Orthophosphate + 2 H2O (R05838, EC 2.6.99.2). Catalysed by pyridoxine 5-phosphate synthase: pdxJ (M9408_01065).
7. Pyridoxine phosphate => Pyridoxal phosphate. Pyridoxine phosphate + Oxygen <=> Hydrogen peroxide + Pyridoxal phosphate (R00278, EC 1.4.3.5). Catalysed by pyridoxamine 5'-phosphate oxidase: pdxH (M9408_00180).

[Further reactions]
O-Phospho-4-hydroxy-L-threonine => 4-Hydroxy-L-threonine. O-Phospho-4-hydroxy-L-threonine + H2O <=> 4-Hydroxy-L-threonine + Orthophosphate (R05086, EC 4.2.3.1). Catalysed by threonine synthase: thrC (M9408_02145).
Pyridoxal phosphate => Pyridoxal. Pyridoxal phosphate + H2O <=> Pyridoxal + Orthophosphate (R00173, EC 3.1.3.74). Catalysed by sugar-phosphatase / pyridoxal phosphatase: yigL (M9408_01250).
Pyridoxine <=> Pyridoxal. Pyridoxine + Oxygen <=> Pyridoxal + Hydrogen peroxide (R01711, EC 1.4.3.5). Catalysed by pyridoxamine 5'-phosphate oxidase: pdxH.
Pyridoxine phosphate => Pyridoxine. Pyridoxine + Orthophosphate <=> Pyridoxine phosphate + H2O (R01911, EC 3.1.3.74). Catalysed by sugar-phosphatase / pyridoxal phosphatase: yigL.
Pyridoxamine phosphate => Pyridoxal phosphate. Pyridoxamine phosphate + H2O + Oxygen <=> Pyridoxal phosphate + Ammonia + Hydrogen peroxide (R00277, EC 1.4.3.5). Catalysed by pyridoxamine 5'-phosphate oxidase: pdxH.
Pyridoxamine <=> Pyridoxal. Pyridoxamine + H2O + Oxygen <=> Pyridoxal + Ammonia + Hydrogen peroxide (R01710, EC 1.4.3.5). Catalysed by pyridoxamine 5'-phosphate oxidase: pdxH.
